PpGpp biosynthesis in Thermovenabulum gondwanense

Class: Purine metabolism. Proteins placed by automatic annotation (unreviewed entries).

Sub-pathway: ppGpp from GTP
Step 1 of 2: GTP diphosphokinase (EC 2.7.6.5). Genes: relA (ATZ99_22070, A0A162M4K6)
  GTP + ATP = guanosine 3'-diphosphate 5'-triphosphate + AMP [RHEA:22088]
